Cellular respiration > oxidative phosphorylation > cytochrome c reductase complex > component QCR6
Ananas comosus, MapMan bin assignment (PLAZA 5.0)

Identifier: 2.4.3.5
Parent bin: Cellular respiration > oxidative phosphorylation > cytochrome c reductase complex

Genes assigned to this bin (2):
- Aco007848
- Aco024144
